Organism: Acinetobacter colistiniresistens. Proteins placed by automatic annotation (unreviewed entries).

Sub-pathway: 4-methyl-5-(2-phosphoethyl)-thiazole from 5-(2-hydroxyethyl)-4-methylthiazole
Step 1 of 1: hydroxyethylthiazole kinase (EC 2.7.1.50). Genes: thiM (F889_01137, N9PPS2)
  5-(2-hydroxyethyl)-4-methylthiazole + ATP = 4-methyl-5-(2-phosphooxyethyl)-thiazole + ADP + H(+) [RHEA:24212]

Sub-pathway: thiamine phosphate from 4-amino-2-methyl-5-diphosphomethylpyrimidine and 4-methyl-5-(2-phosphoethyl)-thiazole
Step 1 of 1: thiamine phosphate synthase (EC 2.5.1.3). Genes: thiE (F889_00513, N9R1X9)
  4-methyl-5-(2-phosphooxyethyl)-thiazole + 4-amino-2-methyl-5-(diphosphooxymethyl)pyrimidine + H(+) = thiamine phosphate + diphosphate [RHEA:22328]
  2-(2-carboxy-4-methylthiazol-5-yl)ethyl phosphate + 4-amino-2-methyl-5-(diphosphooxymethyl)pyrimidine + 2 H(+) = thiamine phosphate + CO2 + diphosphate [RHEA:47848]
  2-[(2R,5Z)-2-carboxy-4-methylthiazol-5(2H)-ylidene]ethyl phosphate + 4-amino-2-methyl-5-(diphosphooxymethyl)pyrimidine + 2 H(+) = thiamine phosphate + CO2 + diphosphate [RHEA:47844]

Sub-pathway: thiamine diphosphate from thiamine phosphate
Step 1 of 1: thiamine-phosphate kinase (EC 2.7.4.16). Genes: thiL (F889_00621, N9R9W4)
  thiamine phosphate + ATP = thiamine diphosphate + ADP [RHEA:15913]

Not placed at a step:
Member: phosphomethylpyrimidine synthase (EC 4.1.99.17). Genes: thiC (F889_03811, N9QPF8)
  5-amino-1-(5-phospho-beta-D-ribosyl)imidazole + S-adenosyl-L-methionine = 4-amino-2-methyl-5-(phosphooxymethyl)pyrimidine + CO + 5'-deoxyadenosine + formate + L-methionine + 3 H(+) [RHEA:24840]
Member: thiazole synthase (EC 2.8.1.10). Genes: thiG (F889_02659, N9R5W3)
  [ThiS sulfur-carrier protein]-C-terminal-Gly-aminoethanethioate + 2-iminoacetate + 1-deoxy-D-xylulose 5-phosphate = [ThiS sulfur-carrier protein]-C-terminal Gly-Gly + 2-[(2R,5Z)-2-carboxy-4-methylthiazol-5(2H)-ylidene]ethyl phosphate + 2 H2O + H(+) [RHEA:26297]
Member: aminopyrimidine aminohydrolase (EC 3.5.99.2). Genes: F889_02983 (N9R1Q6)
  4-amino-5-aminomethyl-2-methylpyrimidine + H2O = 4-amino-5-hydroxymethyl-2-methylpyrimidine + NH4(+) [RHEA:31799]
  thiamine + H2O = 5-(2-hydroxyethyl)-4-methylthiazole + 4-amino-5-hydroxymethyl-2-methylpyrimidine + H(+) [RHEA:17509]
Other members. Genes: F889_01818 (N9QWY8), F889_01900 (N9R649)

Pathway: thiamine diphosphate biosynthesis (cofactor biosynthesis) in Acinetobacter colistiniresistens.
